A KEGG organism pathway
Organism: Streptomyces bingchenggensis (Prokaryotes > Bacteria > Actinomycetota > Streptomyces)
Projected from a reference pathway through KEGG orthologs, so not all of it need apply to this organism.

[Reactions]
  L-4-Hydroxyphenylglycine + L-Arginine + L-Serine => Nocardicin G. 5 ATP + 3 L-4-Hydroxyphenylglycine + L-Arginine + L-Serine + H2O <=> 5 AMP + 5 Diphosphate + Nocardicin G + L-4-Hydroxyphenylglycyl-L-arginine (R10880). Catalysed by MbtH protein: SBI_01363, SBI_06798, SBI_00622.
  L-Aspartate => 4-Phospho-L-aspartate. ATP + L-Aspartate <=> ADP + 4-Phospho-L-aspartate (R00480, EC 2.7.2.4). Catalysed by aspartate kinase: SBI_05123.
  Sulfate => Adenylyl sulfate. ATP + Sulfate <=> Diphosphate + Adenylyl sulfate (R00529, EC 2.7.7.4). Catalysed by sulfate adenylyltransferase subunit 1: SBI_03015; sulfate adenylyltransferase subunit 2: SBI_03014.
  Pyruvate + L-Aspartate 4-semialdehyde => (2S,4S)-4-Hydroxy-2,3,4,5-tetrahydrodipicolinate. L-Aspartate 4-semialdehyde + Pyruvate <=> (2S,4S)-4-Hydroxy-2,3,4,5-tetrahydrodipicolinate + H2O (R10147, EC 4.3.3.7). Catalysed by 4-hydroxy-tetrahydrodipicolinate synthase: SBI_01549, SBI_02646, dapA (SBI_03361), dapA5 (SBI_08058), dapA3 (SBI_08105).
  (2S,4S)-4-Hydroxy-2,3,4,5-tetrahydrodipicolinate => 2,3,4,5-Tetrahydrodipicolinate. 2,3,4,5-Tetrahydrodipicolinate + NAD+ + H2O <=> (2S,4S)-4-Hydroxy-2,3,4,5-tetrahydrodipicolinate + NADH + H+ (R04198, EC 1.17.1.8). Catalysed by 4-hydroxy-tetrahydrodipicolinate reductase: dapB (SBI_03366), SBI_00946.
  (2S,4S)-4-Hydroxy-2,3,4,5-tetrahydrodipicolinate => 2,3,4,5-Tetrahydrodipicolinate. 2,3,4,5-Tetrahydrodipicolinate + NADP+ + H2O <=> (2S,4S)-4-Hydroxy-2,3,4,5-tetrahydrodipicolinate + NADPH + H+ (R04199, EC 1.17.1.8). Catalysed by 4-hydroxy-tetrahydrodipicolinate reductase: dapB, SBI_00946.
  L-Tyrosine + 4-Hydroxyphenylglyoxylate => L-4-Hydroxyphenylglycine + 3-(4-Hydroxyphenyl)pyruvate. 4-Hydroxyphenylglyoxylate + L-Tyrosine <=> L-4-Hydroxyphenylglycine + 3-(4-Hydroxyphenyl)pyruvate (R06626, EC 2.6.1.103). Catalysed by (S)-3,5-dihydroxyphenylglycine transaminase: SBI_01124.
  3-(4-Hydroxyphenyl)pyruvate => (S)-4-Hydroxymandelate. 3-(4-Hydroxyphenyl)pyruvate + Oxygen <=> (S)-4-Hydroxymandelate + CO2 (R06632, EC 1.13.11.46). Catalysed by 4-hydroxymandelate synthase: SBI_01126.
  (S)-4-Hydroxymandelate => 4-Hydroxyphenylglyoxylate. (S)-4-Hydroxymandelate + Oxygen <=> 4-Hydroxyphenylglyoxylate + Hydrogen peroxide (R06633, EC 1.1.3.46). Catalysed by 4-hydroxymandelate oxidase: SBI_04778, SBI_01125.

[Other genes on the map]
  SBI_05122: aspartate-semialdehyde dehydrogenase [K00133; EC 1.2.1.11]
  SBI_07086: aspartate-semialdehyde dehydrogenase [K00133; EC 1.2.1.11]

Name of this pathway: Monobactam biosynthesis - Streptomyces bingchenggensis
KEGG pathway sbh00261
Class: Metabolism > Biosynthesis of other secondary metabolites
